A KEGG organism pathway
Organism: Anarhichas minor (spotted wolffish) (Eukaryotes > Animals > Fishes > other Teleostei)
Derived from the reference map by orthology, which does not show that the pathway is active here.
Only part of this genome's gene assignments is listed here.

Interactions and regulation (reference wiring, genes placed by orthology)
  The complex of sh3glb1a + cbl/142959901 [CBL] binds egfra group (egfra, pdgfra, fgfr2, fgfr3, fgfr4, igf1rb, igf1ra).
  The complex of epn2/epn1a + 142935072 [EPS15] binds egfra group.
  The complex of cltb group (cltb, cltcl1, cltca, 142958976 [CLTC]) + ap2a1 group (ap2a1, ap2b1, ap2m1b, ap2s1, 142969777 [AP2A], 142956337 [AP2M1]) binds ehd2b/142959125 [EHD2].
  cbl group (cbl, nedd4l, mdm2, traf6, 142959901 [CBL]) ubiquitinates egfra group.
  The complex of grk7a group (grk7a, grk1b, grk4, grk6, grk5l, 142965722 [GRK1_7]) + arrb1/arrb2a/142946067 [ARRB] phosphorylates cxcr4b/142956467 [CXCR4].
  src/142955330 [SRC] phosphorylates cav1/cav2/cav3.
  rab4a binds rufy1/rufy2.
  ehd1a binds rab11fip2.
  rab11fip2 binds rab11al/142934187 [RAB11A].
  chmp1a/chmp1b/142962799 [CHMP1] binds chmp2a.

Genes
  pip5k1ba (142935285): 1-phosphatidylinositol-4-phosphate 5-kinase [K00889; EC 2.7.1.68]
  pip5k1ca (142946366): 1-phosphatidylinositol-4-phosphate 5-kinase [K00889; EC 2.7.1.68]
  pip5k1bb (142957647): 1-phosphatidylinositol-4-phosphate 5-kinase [K00889; EC 2.7.1.68]
  pip5k1ab (142969186): 1-phosphatidylinositol-4-phosphate 5-kinase [K00889; EC 2.7.1.68]
  grk7a (142956501): rhodopsin kinase [K00909; EC 2.7.11.14]
  grk1b (142960217): rhodopsin kinase [K00909; EC 2.7.11.14]
  142965722: rhodopsin kinase [K00909; EC 2.7.11.14]
  pld1b (142937676): phospholipase D1/2 [K01115; EC 3.1.4.4]
  pld2 (142960151): phospholipase D1/2 [K01115; EC 3.1.4.4]
  pld1a (142968286): phospholipase D1/2 [K01115; EC 3.1.4.4]
  142939221: dynamin 1/3 [K01528; EC 3.6.5.5]
  dnm1a (142945692): dynamin 1/3 [K01528; EC 3.6.5.5]
  dnm3b (142956531): dynamin 1/3 [K01528; EC 3.6.5.5]
  142947329: GTPase HRas [K02833]
  traf6 (142934290): TNF receptor-associated factor 6 [K03175; EC 2.3.2.27]
  142943570: heat shock 70kDa protein 1/6/8 [K03283]
  hspa1b (142949062): heat shock 70kDa protein 1/6/8 [K03283]
  hspa8b (142958903): heat shock 70kDa protein 1/6/8 [K03283]
  hspa8 (142960400): heat shock 70kDa protein 1/6/8 [K03283]
  hsc70 (142969583): heat shock 70kDa protein 1/6/8 [K03283]
  142956467: C-X-C chemokine receptor type 4 [K04189]
  cxcr4b (142969455): C-X-C chemokine receptor type 4 [K04189]
  pard3ab (142956543): partitioning defective protein 3 [K04237]
  egfra (142956324): epidermal growth factor receptor [K04361; EC 2.7.10.1]
  pdgfra (142946217): platelet-derived growth factor receptor alpha [K04363; EC 2.7.10.1]
  cdc42 (142955278): cell division control protein 42 [K04393]
  142957481: cell division control protein 42 [K04393]
  cdc42l (142969271): cell division control protein 42 [K04393]
  142972014: cell division control protein 42 [K04393]
  arrb1 (142932522): beta-arrestin [K04439]
  142946067: beta-arrestin [K04439]
  arrb2a (142960757): beta-arrestin [K04439]
  smad2 (142935448): mothers against decapentaplegic homolog 2 [K04500]
  142964527: mothers against decapentaplegic homolog 2 [K04500]
  cltb (142962408): clathrin light chain B [K04645]
  cltcl1 (142957371): clathrin heavy chain [K04646]
  142958976: clathrin heavy chain [K04646]
  cltca (142960514): clathrin heavy chain [K04646]
  zfyve9a (142955902): MAD, mothers against decapentaplegic interacting protein [K04679]
  cbl (142958943): E3 ubiquitin-protein ligase CBL [K04707; EC 2.3.2.27]
  142959901: E3 ubiquitin-protein ligase CBL [K04707; EC 2.3.2.27]
  igf1rb (142933649): insulin-like growth factor 1 receptor [K05087; EC 2.7.10.1]
  igf1ra (142947444): insulin-like growth factor 1 receptor [K05087; EC 2.7.10.1]
  fgfr2 (142933250): fibroblast growth factor receptor 2 [K05093; EC 2.7.10.1]
  fgfr3 (142967740): fibroblast growth factor receptor 3 [K05094; EC 2.7.10.1]
  fgfr4 (142960024): fibroblast growth factor receptor 4 [K05095; EC 2.7.10.1]
  src (142949847): tyrosine-protein kinase Src [K05704; EC 2.7.10.2]
  142955330: tyrosine-protein kinase Src [K05704; EC 2.7.10.2]
  git1 (142959157): G protein-coupled receptor kinase interactor 1 [K05737]
  arpc5b (142946785): actin related protein 2/3 complex, subunit 5 [K05754]
  142954549: actin related protein 2/3 complex, subunit 4 [K05755]
  arpc4 (142970690): actin related protein 2/3 complex, subunit 4 [K05755]
  arpc3 (142935333): actin related protein 2/3 complex, subunit 3 [K05756]
  142935841: actin related protein 2/3 complex, subunit 1A/1B [K05757]
  arpc1b (142949728): actin related protein 2/3 complex, subunit 1A/1B [K05757]
  arpc1a (142949729): actin related protein 2/3 complex, subunit 1A/1B [K05757]
  arpc2 (142952931): actin related protein 2/3 complex, subunit 2 [K05758]
  prkci (142956723): atypical protein kinase C iota type [K06069; EC 2.7.11.13]
  pard6b (142954430): partitioning defective protein 6 [K06093]
  pard6gb (142965339): partitioning defective protein 6 [K06093]
  cav1 (142948124): caveolin 1 [K06278]
  mdm2 (142970899): E3 ubiquitin-protein ligase Mdm2 [K06643; EC 2.3.2.27]
  rab4a (142969893): Ras-related protein Rab-4A [K07879]
  rab5ab (142937965): Ras-related protein Rab-5A [K07887]
  142964885: Ras-related protein Rab-5A [K07887]
  rab5b (142970484): Ras-related protein Rab-5B [K07888]
  rab5c (142943936): Ras-related protein Rab-5C [K07889]
  142951907: Ras-related protein Rab-5C [K07889]
  rab7a (142954585): Ras-related protein Rab-7A [K07897; EC 3.6.5.2]
  142970689: Ras-related protein Rab-7A [K07897; EC 3.6.5.2]
  142955914: ras-related protein Rab-8A-like [K07901]
  rab10 (142941712): Ras-related protein Rab-10 [K07903]
  142934187: Ras-related protein Rab-11A [K07904]
  rab11al (142965657): Ras-related protein Rab-11A [K07904]
  arf2a (142945101): ADP-ribosylation factor 1/2 [K07937]
  142952159: ADP-ribosylation factor 1/2 [K07937]
  arf1 (142955990): ADP-ribosylation factor 1/2 [K07937]
  arf3a (142954735): ADP-ribosylation factor 3 [K07938]
  142970555: ADP-ribosylation factor 3 [K07938]
  arf6a (142942474): ADP-ribosylation factor 6 [K07941]
  142968077: ADP-ribosylation factor 6 [K07941]
  grk4 (142948555): G protein-coupled receptor kinase [K08291; EC 2.7.11.16]
  grk6 (142959830): G protein-coupled receptor kinase [K08291; EC 2.7.11.16]
  grk5l (142964390): G protein-coupled receptor kinase [K08291; EC 2.7.11.16]
  dnajc6 (142946793): DnaJ homolog subfamily C member 6 [K09526]
  142947800: F-actin-capping protein subunit alpha-2 [K10364]
  capzb (142970363): F-actin-capping protein subunit beta [K10365]
  sh3glb1a (142946805): endophilin-B1 [K11248]
  ap2a1 (142939052): AP-2 complex subunit alpha [K11824]
  142969777: AP-2 complex subunit alpha [K11824]
  ap2b1 (142959740): AP-2 complex subunit beta-1 [K11825]
  ap2m1b (142932562): AP-2 complex subunit mu-1 [K11826]
  142956337: AP-2 complex subunit mu-1 [K11826]
  ap2s1 (142958901): AP-2 complex subunit sigma-1 [K11827]
  usp8 (142933574): ubiquitin carboxyl-terminal hydrolase 8 [K11839; EC 3.4.19.12]
  142964368: STAM-binding protein [K11866; EC 3.4.19.12]
  hgs (142944748): hepatocyte growth factor-regulated tyrosine kinase substrate [K12182]
  tsg101a (142947327): ESCRT-I complex subunit TSG101 [K12183]
  vps28 (142965168): ESCRT-I complex subunit VPS28 [K12184]
  vps37a (142948374): ESCRT-I complex subunit VPS37 [K12185]
  vps37c (142949408): ESCRT-I complex subunit VPS37 [K12185]
  vps37d (142960534): ESCRT-I complex subunit VPS37 [K12185]
  vps25 (142952073): ESCRT-II complex subunit VPS25 [K12189]
  vps36 (142960369): ESCRT-II complex subunit VPS36 [K12190]
  chmp2a (142952134): charged multivesicular body protein 2A [K12191]
  chmp1a (142931648): charged multivesicular body protein 1 [K12197]
  chmp1b (142960710): charged multivesicular body protein 1 [K12197]
  142962799: charged multivesicular body protein 1 [K12197]
  chmp5b (142937366): charged multivesicular body protein 5 [K12198]
  chmp5a (142956498): charged multivesicular body protein 5 [K12198]
  ehd2b (142958940): EH domain-containing protein 2 [K12469]
  142959125: EH domain-containing protein 2 [K12469]
  epn2 (142945135): epsin [K12471]
  epn1a (142969138): epsin [K12471]
  142935072: epidermal growth factor receptor substrate 15 [K12472]
  ehd4 (142967995): EH domain-containing protein 4 [K12477]
  eea1 (142947361): early endosome antigen 1 [K12478]
  vps45 (142931576): vacuolar protein sorting-associated protein 45 [K12479]
  rabep1 (142959811): Rab GTPase-binding effector protein 1 [K12480]
  rufy1 (142963286): RUN and FYVE domain-containing protein 1/2 [K12482]
  rufy2 (142969904): RUN and FYVE domain-containing protein 1/2 [K12482]
  ehd1a (142963299): EH domain-containing protein 1 [K12483]
  rab11fip2 (142932656): Rab11 family-interacting protein 1/2/5 [K12484]
  142948496: stromal membrane-associated protein [K12486]
  142946992: G protein-coupled receptor kinase interactor 2 [K12487]
  asap1b (142937346): Arf-GAP with SH3 domain, ANK repeat and PH domain-containing protein [K12488]
  asap3 (142968110): Arf-GAP with SH3 domain, ANK repeat and PH domain-containing protein [K12488]
  arfgap2 (142934298): ADP-ribosylation factor GTPase-activating protein 2/3 [K12493]
  iqsec3b (142948008): IQ motif and SEC7 domain-containing protein [K12495]
  iqsec1b (142955436): IQ motif and SEC7 domain-containing protein [K12495]
  142957304: IQ motif and SEC7 domain-containing protein [K12495]
  iqsec1a (142958628): IQ motif and SEC7 domain-containing protein [K12495]
  142960082: IQ motif and SEC7 domain-containing protein [K12495]
  iqsec3a (142971228): IQ motif and SEC7 domain-containing protein [K12495]
  cav2 (142948123): caveolin 2 [K12958]
  cav3 (142970409): caveolin 3 [K12959]
  nedd4l (142946382): E3 ubiquitin-protein ligase NEDD4-like [K13305; EC 2.3.2.26]
  142970426: Arf-GAP with GTPase, ANK repeat and PH domain-containing protein 2 [K17848]
  cyth3b (142937633): cytohesin [K18441]
  cyth4b (142940079): cytohesin [K18441]
  cyth1a (142944792): cytohesin [K18441]
  cyth3a (142951677): cytohesin [K18441]
  cyth1b (142952026): cytohesin [K18441]
  cyth2 (142969473): cytohesin [K18441]
  arfgef1 (142937817): brefeldin A-inhibited guanine nucleotide-exchange protein [K18442]
  arfgef2 (142954497): brefeldin A-inhibited guanine nucleotide-exchange protein [K18442]
  gbf1 (142933207): Golgi-specific brefeldin A-resistance guanine nucleotide exchange factor 1 [K18443]
  wash1 (142947439): WASH complex subunit 1 [K18461]
  washc5 (142938134): WASH complex subunit 5 [K18464]
  washc4 (142947271): WASH complex subunit 4 [K18465]
  vps26b (142958987): vacuolar protein sorting-associated protein 26A/B [K18466]
  142960345: vacuolar protein sorting-associated protein 26A/B [K18466]
  vps26a (142969865): vacuolar protein sorting-associated protein 26A/B [K18466]
  vps29 (142967757): vacuolar protein sorting-associated protein 29 [K18467]
  vps35 (142948782): vacuolar protein sorting-associated protein 35 [K18468]
  spartb (142959085): spartin [K19366]
  spg21 (142948793): maspardin [K19367]
  zfyve27 (142948428): protrudin [K19368]
  wipf2a (142949936): WAS/WASL-interacting protein [K19475]
  ist1 (142969825): vacuolar protein sorting-associated protein IST1 [K19476]
  smad3a (142934225): mothers against decapentaplegic homolog 3 [K23605]
  smad3b (142947526): mothers against decapentaplegic homolog 3 [K23605]
  wasla (142947830): neural Wiskott-Aldrich syndrome protein [K23612]
  142971029: neural Wiskott-Aldrich syndrome protein [K23612]

Name of this pathway: Endocytosis - Anarhichas minor (spotted wolffish)
KEGG pathway amir04144
Class: Cellular Processes > Transport and catabolism
